Ether lipid biosynthesis in Dendroctonus ponderosae

Class: Glycerolipid metabolism. Proteins placed by automatic annotation (unreviewed entries).

Member: alkylglycerone-phosphate synthase (EC 2.5.1.26). Genes: J3JW52
  a long chain fatty alcohol + a 1-acylglycerone 3-phosphate = a 1-O-alkylglycerone 3-phosphate + a long-chain fatty acid + H(+) [RHEA:36171]
